A KEGG organism pathway
Organism: Aliarcobacter faecis (Prokaryotes > Bacteria > Campylobacterota > Aliarcobacter)
The steps and any description are KEGG's general ones. This genome's genes are matched to them by orthology.

[Genes]
* AFAEC_0059: 16S ribosomal RNA [K01977]
* AFAEC_0297: 16S ribosomal RNA [K01977]
* AFAEC_0410: 16S ribosomal RNA [K01977]
* AFAEC_0497: 16S ribosomal RNA [K01977]
* AFAEC_0983: 16S ribosomal RNA [K01977]
* AFAEC_0062: 23S ribosomal RNA [K01980]
* AFAEC_0300: 23S ribosomal RNA [K01980]
* AFAEC_0413: 23S ribosomal RNA [K01980]
* AFAEC_0500: 23S ribosomal RNA [K01980]
* AFAEC_0986: 23S ribosomal RNA [K01980]
* AFAEC_0063: 5S ribosomal RNA [K01985]
* AFAEC_0301: 5S ribosomal RNA [K01985]
* AFAEC_0414: 5S ribosomal RNA [K01985]
* AFAEC_0501: 5S ribosomal RNA [K01985]
* AFAEC_0987: 5S ribosomal RNA [K01985]
* rpsA (AFAEC_0246): 30S ribosomal protein S1 [K02945]
* rpsB (AFAEC_0675): 30S ribosomal protein S2 [K02967]
* rpsC (AFAEC_1501): 30S ribosomal protein S3 [K02982]
* rpsD (AFAEC_1019): 30S ribosomal protein S4 [K02986]
* rpsE (AFAEC_1490): 30S ribosomal protein S5 [K02988]
* rpsF (AFAEC_2033): 30S ribosomal protein S6 [K02990]
* rpsG (AFAEC_0344): 30S ribosomal protein S7 [K02992]
* rpsH (AFAEC_1493): 30S ribosomal protein S8 [K02994]
* rpsI (AFAEC_2144): 30S ribosomal protein S9 [K02996]
* rpsJ (AFAEC_1508): 30S ribosomal protein S10 [K02946]
* rpsK (AFAEC_1018): 30S ribosomal protein S11 [K02948]
* rpsL (AFAEC_0343): 30S ribosomal protein S12 [K02950]
* rpsM (AFAEC_1017): 30S ribosomal protein S13 [K02952]
* rpsN (AFAEC_1494): 30S ribosomal protein S14 [K02954]
* rpsO (AFAEC_1869): 30S ribosomal protein S15 [K02956]
* rpsP (AFAEC_0359): 30S ribosomal protein S16 [K02959]
* rpsQ (AFAEC_1498): 30S ribosomal protein S17 [K02961]
* rpsR (AFAEC_2031): 30S ribosomal protein S18 [K02963]
* rpsS (AFAEC_1503): 30S ribosomal protein S19 [K02965]
* rpsT (AFAEC_2116): 30S ribosomal protein S20 [K02968]
* rpsU (AFAEC_0097): 30S ribosomal protein S21 [K02970]
* rplA (AFAEC_0327): 50S ribosomal protein L1 [K02863]
* rplB (AFAEC_1504): 50S ribosomal protein L2 [K02886]
* rplC (AFAEC_1507): 50S ribosomal protein L3 [K02906]
* rplD (AFAEC_1506): 50S ribosomal protein L4 [K02926]
* rplE (AFAEC_1495): 50S ribosomal protein L5 [K02931]
* rplF (AFAEC_1492): 50S ribosomal protein L6 [K02933]
* rplI (AFAEC_1397): 50S ribosomal protein L9 [K02939]
* rplJ (AFAEC_0328): 50S ribosomal protein L10 [K02864]
* rplK (AFAEC_0326): 50S ribosomal protein L11 [K02867]
* rplL (AFAEC_0329): 50S ribosomal protein L7/L12 [K02935]
* rplM (AFAEC_2145): 50S ribosomal protein L13 [K02871]
* rplN (AFAEC_1497): 50S ribosomal protein L14 [K02874]
* rplO (AFAEC_1489): 50S ribosomal protein L15 [K02876]
* rplP (AFAEC_1500): 50S ribosomal protein L16 [K02878]
* rplQ (AFAEC_1021): 50S ribosomal protein L17 [K02879]
* rplR (AFAEC_1491): 50S ribosomal protein L18 [K02881]
* rplS (AFAEC_0276): 50S ribosomal protein L19 [K02884]
* rplT (AFAEC_2108): 50S ribosomal protein L20 [K02887]
* rplU (AFAEC_1684): 50S ribosomal protein L21 [K02888]
* rplV (AFAEC_1502): 50S ribosomal protein L22 [K02890]
* rplW (AFAEC_1505): 50S ribosomal protein L23 [K02892]
* rplX (AFAEC_1496): 50S ribosomal protein L24 [K02895]
* rplY (AFAEC_1577): 50S ribosomal protein L25 [K02897]
* rpmA (AFAEC_1683): 50S ribosomal protein L27 [K02899]
* rpmB (AFAEC_0488): 50S ribosomal protein L28 [K02902]
* rpmC (AFAEC_1499): 50S ribosomal protein L29 [K02904]
* rpmE (AFAEC_2159): 50S ribosomal protein L31 [K02909]
* rpmF (AFAEC_1965): 50S ribosomal protein L32 [K02911]
* rpmG (AFAEC_0322): 50S ribosomal protein L33 [K02913]
* rpmH (AFAEC_1709): 50S ribosomal protein L34 [K02914]
* rpmI (AFAEC_2107): 50S ribosomal protein L35 [K02916]
* rpmJ (AFAEC_1016): 50S ribosomal protein L36 [K02919]

This pathway is Ribosome - Aliarcobacter faecis.
KEGG pathway afc03010
Class: Genetic Information Processing > Translation
